MapMan bin: Carbohydrate metabolism > plastidial glycolysis > ATP-dependent phosphofructokinase
Species: Manihot esculenta
Database: MapMan bin assignment (MapMan store resource 540)
Identifier: 3.12.1
Parent bin: Carbohydrate metabolism > plastidial glycolysis

Genes assigned to this bin (2):
- LOC110627731 (ATP-dependent 6-phosphofructokinase 5, chloroplastic)
- LOC110630167 (ATP-dependent 6-phosphofructokinase 5, chloroplastic)
